Ligand: LAC13
Organism: Arabidopsis thaliana
Protein name: Laccase-13

Receptors in cell-cell communication lists:
IREG1 (Solute carrier family 40 member 1): listed by PlantPhoneDB; from orthologs
IREG2 (Solute carrier family 40 member 2): listed by PlantPhoneDB; from orthologs